# Ubiquitin mediated proteolysis - Eucyclogobius newberryi (tidewater goby)
KEGG pathway eny04120
Organism: Eucyclogobius newberryi (tidewater goby) (Eukaryotes > Animals > Fishes > other Teleostei)
Derived from the reference map by orthology, which does not show that the pathway is active here.
Class: Genetic Information Processing > Folding, sorting and degradation

[Genes]
cdc34a (140353732): ubiquitin-conjugating enzyme E2 R [K02207; EC 2.3.2.23]
cdc34b (140356400): ubiquitin-conjugating enzyme E2 R [K02207; EC 2.3.2.23]
ube2r2 (140372452): ubiquitin-conjugating enzyme E2 R [K02207; EC 2.3.2.23]
140372453: ubiquitin-conjugating enzyme E2 R [K02207; EC 2.3.2.23]
rps27a (140351037): ubiquitin-small subunit ribosomal protein S27Ae [K02977]
skp1 (140360706): S-phase kinase-associated protein 1 [K03094]
traf6 (140381357): TNF receptor-associated factor 6 [K03175; EC 2.3.2.27]
uba1 (140363338): ubiquitin-activating enzyme E1 [K03178; EC 6.2.1.45]
uba7 (140365878): ubiquitin-activating enzyme E1 [K03178; EC 6.2.1.45]
140364370: cullin 1 [K03347]
anapc1 (140350867): anaphase-promoting complex subunit 1 [K03348]
anapc2 (140358050): anaphase-promoting complex subunit 2 [K03349]
cdc27 (140358174): anaphase-promoting complex subunit 3 [K03350]
anapc4 (140353868): anaphase-promoting complex subunit 4 [K03351]
anapc5 (140360227): anaphase-promoting complex subunit 5 [K03352]
cdc16 (140359741): anaphase-promoting complex subunit 6 [K03353]
anapc7 (140346985): anaphase-promoting complex subunit 7 [K03354]
cdc23 (140360828): anaphase-promoting complex subunit 8 [K03355]
anapc10 (140371449): anaphase-promoting complex subunit 10 [K03357]
anapc11 (140377968): anaphase-promoting complex subunit 11 [K03358]
cdc26 (140367082): anaphase-promoting complex subunit 12 [K03359]
fbxw11a (140354584): F-box and WD-40 domain protein 1/11 [K03362]
cdc20 (140356504): cell division cycle protein 20 homolog [K03363]
rbx1 (140357743): E3 ubiquitin-protein ligase RBX1 [K03868; EC 2.3.2.32]
140367229: E3 ubiquitin-protein ligase RBX1 [K03868; EC 2.3.2.32]
140356447: cullin 3 [K03869]
cul3b (140375218): cullin 3 [K03869]
vhl (140366064): von Hippel-Lindau disease tumor supressor [K03871]
eloca (140364544): elongin-C [K03872]
elob (140358098): elongin-B [K03873]
140368839: elongin-B [K03873]
skp2 (140367998): F-box and leucine-rich repeat protein 1 (S-phase kinase-associated protein 2) [K03875]
siah1 (140348703): E3 ubiquitin-protein ligase SIAH1 [K04506; EC 2.3.2.27]
ube2l3b (140347065): ubiquitin-conjugating enzyme E2 L3 [K04552; EC 2.3.2.23]
ube2l3a (140367701): ubiquitin-conjugating enzyme E2 L3 [K04552; EC 2.3.2.23]
ube2j2 (140365204): ubiquitin-conjugating enzyme E2 J2 [K04554; EC 2.3.2.23]
140368780: ubiquitin-conjugating enzyme E2 J2 [K04554; EC 2.3.2.23]
ube2g2 (140359295): ubiquitin-conjugating enzyme E2 G2 [K04555; EC 2.3.2.23]
ube2ka (140354576): ubiquitin-conjugating enzyme (huntingtin interacting protein 2) [K04649; EC 2.3.2.23]
ube2kb (140377617): ubiquitin-conjugating enzyme (huntingtin interacting protein 2) [K04649; EC 2.3.2.23]
socs1a (140357990): suppressor of cytokine signaling 1 [K04694]
140378027: suppressor of cytokine signaling 1 [K04694]
socs3a (140358432): suppressor of cytokine signaling 3 [K04696]
140369091: suppressor of cytokine signaling 3 [K04696]
pias1b (140348685): (RefSeq) E3 SUMO-protein ligase PIAS1 isoform X1 [K04706; EC 2.3.2.-]
140381074: E3 SUMO-protein ligase PIAS1-like [K04706; EC 2.3.2.-]
140361257: E3 ubiquitin-protein ligase CBL [K04707; EC 2.3.2.27]
cbl (140377515): E3 ubiquitin-protein ligase CBL [K04707; EC 2.3.2.27]
xiap (140354673): E3 ubiquitin-protein ligase XIAP [K04725; EC 2.3.2.27]
wwp2 (140349461): NEDD4-like E3 ubiquitin-protein ligase WWP2 [K05630; EC 2.3.2.26]
itchb (140363175): E3 ubiquitin-protein ligase Itchy [K05632; EC 2.3.2.26]
140365405: E3 ubiquitin-protein ligase Itchy [K05632; EC 2.3.2.26]
140364381: NEDD4-like E3 ubiquitin-protein ligase WWP1 [K05633; EC 2.3.2.26]
mdm2 (140367387): E3 ubiquitin-protein ligase Mdm2 [K06643; EC 2.3.2.27]
ube2c (140347543): ubiquitin-conjugating enzyme E2 C [K06688; EC 2.3.2.23]
140365176: ubiquitin-conjugating enzyme E2 2-like isoform X1 [K06689; EC 2.3.2.23]
140383496: ubiquitin-conjugating enzyme E2 D2 [K06689; EC 2.3.2.23]
140346582: Rho-related BTB domain-containing protein 1/2 [K07868]
rhobtb4 (140347232): Rho-related BTB domain-containing protein 1/2 [K07868]
mid1 (140359586): midline 1 [K08285; EC 2.3.2.27]
140378291: midline 1 [K08285; EC 2.3.2.27]
stub1 (140368867): STIP1 homology and U-box containing protein 1 [K09561; EC 2.3.2.27]
fbxo2 (140365299): F-box protein 2 [K10099]
cop1 (140356163): E3 ubiquitin-protein ligase RFWD2 [K10143; EC 2.3.2.27]
rchy1 (140347324): RING finger and CHY zinc finger domain-containing protein 1 [K10144; EC 2.3.2.27]
140371801: F-box and WD-40 domain protein 7 [K10260]
fbxw7 (140378237): F-box and WD-40 domain protein 7 [K10260]
fbxw8 (140347180): F-box and WD-40 domain protein 8 [K10264]
140359075: kelch-like protein 9/13 [K10447]
klhl13 (140360848): kelch-like protein 9/13 [K10447]
keap1a (140370546): kelch-like protein 19 [K10456]
keap1b (140377048): kelch-like protein 19 [K10456]
ercc8 (140347465): DNA excision repair protein ERCC-8 [K10570]
det1 (140349069): de-etiolated-1 [K10571]
140350205: ubiquitin-conjugating enzyme E2 A [K10573; EC 2.3.2.23]
ube2al (140359618): ubiquitin-conjugating enzyme E2 A [K10573; EC 2.3.2.23]
ube2b (140360701): ubiquitin-conjugating enzyme E2 B [K10574; EC 2.3.2.23]
140346565: ubiquitin-conjugating enzyme E2 G1 [K10575; EC 2.3.2.23]
ube2g1a (140361061): ubiquitin-conjugating enzyme E2 G1 [K10575; EC 2.3.2.23]
140366257: ubiquitin-conjugating enzyme E2 G1 [K10575; EC 2.3.2.23]
ube2g1b (140368300): ubiquitin-conjugating enzyme E2 G1 [K10575; EC 2.3.2.23]
140348627: ubiquitin-conjugating enzyme E2 H [K10576; EC 2.3.2.23]
ube2h (140368243): ubiquitin-conjugating enzyme E2 H [K10576; EC 2.3.2.23]
140358731: ubiquitin-conjugating enzyme E2 I [K10577]
ube2ib (140369187): ubiquitin-conjugating enzyme E2 I [K10577]
ube2j1 (140355630): ubiquitin-conjugating enzyme E2 J1 [K10578; EC 2.3.2.23]
ube2m (140358165): ubiquitin-conjugating enzyme E2 M [K10579; EC 2.3.2.34]
ube2na (140348924): ubiquitin-conjugating enzyme E2 N [K10580; EC 2.3.2.23]
ube2nb (140368063): ubiquitin-conjugating enzyme E2 N [K10580; EC 2.3.2.23]
ube2o (140378278): ubiquitin-conjugating enzyme E2 O [K10581; EC 2.3.2.24]
ube2s (140373771): ubiquitin-conjugating enzyme E2 S [K10583; EC 2.3.2.23]
ube2z (140357835): ubiquitin-conjugating enzyme E2 Z [K10585; EC 2.3.2.23]
birc6 (140351119): baculoviral IAP repeat-containing protein 6 (apollon) [K10586; EC 2.3.2.23]
140352311: ubiquitin-protein ligase E3 A [K10587; EC 2.3.2.26]
ube3a (140361896): ubiquitin-protein ligase E3 A [K10587; EC 2.3.2.26]
ube3b (140347028): ubiquitin-protein ligase E3 B [K10588; EC 2.3.2.26]
ube3c (140364679): ubiquitin-protein ligase E3 C [K10589; EC 2.3.2.26]
trip12 (140374916): E3 ubiquitin-protein ligase TRIP12 [K10590; EC 2.3.2.26]
nedd4a (140381572): E3 ubiquitin-protein ligase NEDD4 [K10591; EC 2.3.2.26]
huwe1 (140363434): E3 ubiquitin-protein ligase HUWE1 [K10592; EC 2.3.2.26]
ubr5 (140374669): E3 ubiquitin-protein ligase EDD1 [K10593; EC 2.3.2.26]
herc2 (140353637): E3 ubiquitin-protein ligase HERC2 [K10595; EC 2.3.2.26]
ube4a (140377468): ubiquitin conjugation factor E4 A [K10596; EC 2.3.2.27]
ube4b (140363538): ubiquitin conjugation factor E4 B [K10597; EC 2.3.2.27]
ppil2 (140347261): peptidyl-prolyl cis-trans isomerase-like 2 [K10598; EC 5.2.1.8]
prpf19 (140354564): pre-mRNA-processing factor 19 [K10599; EC 2.3.2.27]
ubox5 (140347235): U-box domain-containing protein 5 [K10600; EC 2.3.2.27]
syvn1 (140370073): E3 ubiquitin-protein ligase synoviolin [K10601; EC 2.3.2.27]
140374015: E3 ubiquitin-protein ligase NHLRC1 [K10602; EC 2.3.2.27]
aire (140355841): autoimmune regulator [K10603]
mgrn1b (140358304): E3 ubiquitin-protein ligase MGRN1 [K10604; EC 2.3.2.27]
140369166: breast cancer type 1 susceptibility protein [K10605; EC 2.3.2.27]
fancl (140351361): E3 ubiquitin-protein ligase FANCL [K10606; EC 2.3.2.27]
trim32 (140366919): tripartite motif-containing protein 32 [K10607; EC 2.3.2.27]
trim37 (140361244): tripartite motif-containing protein 37 [K10608; EC 2.3.2.27]
cul4b (140350273): cullin 4 [K10609]
cul4a (140380656): cullin 4 [K10609]
ddb1 (140381776): DNA damage-binding protein 1 [K10610]
rnf7 (140375005): RING-box protein 2 [K10611]
cul5b (140361275): cullin 5 [K10612]
140365931: cullin 5 [K10612]
herc3 (140377206): E3 ubiquitin-protein ligase HERC3 [K10614; EC 2.3.2.26]
herc4 (140351319): E3 ubiquitin-protein ligase HERC4 [K10615; EC 2.3.2.26]
sae1 (140370341): ubiquitin-like 1-activating enzyme E1 A [K10684; EC 6.2.1.45]
uba2 (140349010): ubiquitin-like 1-activating enzyme E1 B [K10685; EC 6.2.1.45]
uba3 (140362856): NEDD8-activating enzyme E1 [K10686; EC 6.2.1.64]
ube2wb (140364545): ubiquitin-conjugating enzyme E2 W [K10688; EC 2.3.2.23, 2.3.2.25]
uba6 (140378133): ubiquitin-activating enzyme E1-like protein 2 [K10699; EC 6.2.1.45]
anapc13 (140348711): anaphase-promoting complex subunit 13 [K12456]
nedd4l (140367972): E3 ubiquitin-protein ligase NEDD4-like [K13305; EC 2.3.2.26]
birc2 (140360767): baculoviral IAP repeat-containing protein 2/3 [K16060]
birc7 (140363280): baculoviral IAP repeat-containing protein 7/8 [K16061]
140380221: baculoviral IAP repeat-containing protein 7/8 [K16061]
pias2 (140346980): E3 SUMO-protein ligase PIAS2 [K16063; EC 2.3.2.-]
140380573: E3 SUMO-protein ligase PIAS2 [K16063; EC 2.3.2.-]
pias4a (140353551): E3 SUMO-protein ligase PIAS4 [K16065; EC 2.3.2.27]
ube2e2 (140374428): ubiquitin-conjugating enzyme E2 E2 [K20217; EC 2.3.2.23]
cblb (140361156): E3 ubiquitin-protein ligase CBL-B [K22517; EC 2.3.2.27]
cblc (140373616): E3 ubiquitin-protein ligase CBL-C [K22518; EC 2.3.2.27]
anapc15 (140375440): anaphase-promoting complex subunit 15 [K25228]
anapc16 (140369191): anaphase-promoting complex subunit 16 [K25229]
